A KEGG organism pathway
Organism: Xenorhabdus sp. TH1 (Prokaryotes > Bacteria > Enterobacteria > Xenorhabdus)
Derived from the reference map by orthology, which does not show that the pathway is active here.
Only part of this genome's gene assignments is listed here.

Genes
rpoA (WDV74_15675): DNA-directed RNA polymerase subunit alpha [K03040; EC 2.7.7.6]
rpoB (WDV74_01270): DNA-directed RNA polymerase subunit beta [K03043; EC 2.7.7.6]
rpoC (WDV74_01275): DNA-directed RNA polymerase subunit beta' [K03046; EC 2.7.7.6]
rpoZ (WDV74_00850): DNA-directed RNA polymerase subunit omega [K03060; EC 2.7.7.6]

The pathway described above: RNA polymerase - Xenorhabdus sp. TH1
KEGG pathway xet03020
Class: Genetic Information Processing > Transcription
